Pathway: Exopolysaccharide biosynthesis - Pseudoalteromonas maricaloris DSM 15914
KEGG pathway pmaz00543
Organism: Pseudoalteromonas maricaloris DSM 15914 (Prokaryotes > Bacteria > other Gammaproteobacteria > Pseudoalteromonas)
Derived from the reference map by orthology, which does not show that the pathway is active here.
Class: Metabolism > Glycan biosynthesis and metabolism

## Genes
  wecA (R5H13_02570): UDP-N-acetylglucosamine--undecaprenyl-phosphate N-acetylglucosaminephosphotransferase [K02851; EC 2.7.8.33, 2.7.8.35]
  cysE (R5H13_15255): serine O-acetyltransferase [K00640; EC 2.3.1.30]
